# Prxl2b
Organism: Mus musculus (translated from human by orthology)
Evidence: text mining, prediction, high-throughput screens or automatic expansion of pathway diagrams; not curated as such by hand
Identifier: Q9DB60
Protein name: Prostamide/prostaglandin F synthase

Text-mined or predicted regulation:
- Ctcf (Transcriptional repressor CTCF) regulates transcription of Prxl2b [PAZAR, DoRothEA confidence D; PMID 20219941]
- Ets1 (Protein C-ets-1) regulates transcription of Prxl2b [PAZAR, DoRothEA confidence D; PMID 20019798]
- Hnf4a (Hepatocyte nuclear factor 4-alpha) regulates transcription of Prxl2b [PAZAR, DoRothEA confidence D; PMID 21646355]
- Transcription factors without a cited paper, each regulates transcription of Prxl2b: Egr1, Foxa1, Tfap2c [PAZAR, DoRothEA confidence D]; Znf639 [ReMap, DoRothEA confidence D]